Organism: Vibrio tetraodonis subsp. pristinus. Proteins placed by automatic annotation (unreviewed entries).

Sub-pathway: phosphatidylethanolamine from CDP-diacylglycerol
Step 2 of 2: phosphatidylserine decarboxylase (EC 4.1.1.65). Genes: psd (GTG28_20280, A0A6L8M2P1)
  a 1,2-diacyl-sn-glycero-3-phospho-L-serine + H(+) = a 1,2-diacyl-sn-glycero-3-phosphoethanolamine + CO2 [RHEA:20828]

Pathway: phosphatidylethanolamine biosynthesis (phospholipid metabolism) in Vibrio tetraodonis subsp. pristinus.
